One subsystem of EMBL GEMs Weissella kandleri DSM 20593, a genome-scale metabolic model of Weissella kandleri DSM 20593: 6 reactions and 4 genes.
The model file names no subsystems; reactions are grouped by the subsystem or pathway that their identifiers have in BiGG, VMH, KEGG or MetaCyc, so a group may be only a fragment of its pathway.

- AMP + Inorganic triphosphate <=> ADP + Diphosphate in the cytosol. Adenylate kinase (Inorganic triphosphate) (EC 2.7.4.3), encoded by WP_057754249.1.
- CMP + H+ + H2O => Ammonium + UMP in the cytosol. CMP deaminase (EC 3.5.4.12), encoded by WP_083485570.1.
- ATP + Ammonium + UTP => ADP + CTP + 2 H+ + Phosphate in the cytosol. CTP synthase  NH3 (EC 6.3.4.2), encoded by WP_057754339.1.
- H+ + H2O + 5-Methylcytosine <=> Ammonium + Thymine in the cytosol. 5-Methylcytosine aminohydrolase (EC 3.5.4.1), encoded by WP_057754282.1.
- NADP+ => NMN + 3',5'-cyclic adenosine monophosphate-2'-phosphate in the cytosol. Nicotinamide adenine dinucleotide phosphate cyclase, no gene assigned.
- H2O + 3',5'-cyclic adenosine monophosphate-2'-phosphate => CAMP + H+ + Phosphate in the cytosol. 3',5'-cyclic adenylate-2'-phosphate 2'-phosphatase, no gene assigned.

Subsystem: Nucleotide Metabolism